Organism: Cysteiniphilum litorale. Proteins placed by automatic annotation (unreviewed entries).

Member: phosphatidylglycerol--prolipoprotein diacylglyceryl transferase (EC 2.5.1.145). Genes: lgt (GCM10010995_17210, A0A8J3E9L2)
  L-cysteinyl-[prolipoprotein] + a 1,2-diacyl-sn-glycero-3-phospho-(1'-sn-glycerol) = an S-1,2-diacyl-sn-glyceryl-L-cysteinyl-[prolipoprotein] + sn-glycerol 1-phosphate + H(+) [RHEA:56712]

Pathway: lipoprotein biosynthesis (diacylglyceryl transfer) (protein modification) in Cysteiniphilum litorale.
